Organism: Aegilops tauschii
Source: MapMan bin assignment (PLAZA 5.0)

Genes assigned to this bin (19):
AET1Gv20437400, AET2Gv20772900, AET2Gv21074300, AET3Gv21008900, AET4Gv20545300, AET5Gv20630600, AET6Gv20561200, AET7Gv20061000, AET7Gv20061500, AET7Gv20214300, AET7Gv20245900, AET7Gv20247200, AET7Gv20273100, AET7Gv20273600, AET7Gv20289400, AET7Gv20550400, AET7Gv20550600, AET7Gv20551100, AET7Gv21283000

MapMan bin: Lipid metabolism > fatty acid biosynthesis > endoplasmic reticulum-localized fatty acid elongase (FAE) system > fatty acid elongation complex > 3-ketoacyl-CoA reductase (KCR)
Identifier: 5.1.6.1.1
Parent bin: Lipid metabolism > fatty acid biosynthesis > endoplasmic reticulum-localized fatty acid elongase (FAE) system > fatty acid elongation complex
